# Sulfur relay system - Phenylobacterium sp. NIBR 498073
KEGG pathway phey04122
Organism: Phenylobacterium sp. NIBR 498073 (Prokaryotes > Bacteria > Alphaproteobacteria > Phenylobacterium)
Projected from a reference pathway through KEGG orthologs, so not all of it need apply to this organism.
Only part of this genome's gene assignments is listed here.
Class: Genetic Information Processing > Folding, sorting and degradation

## Genes
mnmA (O4N75_07875): tRNA-uridine 2-sulfurtransferase [K00566; EC 2.8.1.13]
sseA (O4N75_12320): thiosulfate/3-mercaptopyruvate sulfurtransferase [K01011; EC 2.8.1.1, 2.8.1.2]
thiS (O4N75_13635): sulfur carrier protein [K03154]
moaC (O4N75_02660): cyclic pyranopterin monophosphate synthase [K03637; EC 4.6.1.17]
moaB (O4N75_02665): molybdopterin adenylyltransferase [K03638; EC 2.7.7.75]
moaA (O4N75_02680): GTP 3',8-cyclase [K03639; EC 4.1.99.22]
moeB (O4N75_00270): molybdopterin-synthase adenylyltransferase [K21029; EC 2.7.7.80]
